Acetyl-CoA biosynthesis in Flavobacterium bizetiae

Class: Metabolic intermediate biosynthesis. Proteins placed by automatic annotation (unreviewed entries).

Sub-pathway: acetyl-CoA from acetate
Step 1 of 2: acetate kinase (EC 2.7.2.1). Genes: ackA (FLA105534_04435, A0A6J4GYP8)
  acetate + ATP = acetyl phosphate + ADP [RHEA:11352]
Step 2 of 2: phosphate acetyltransferase (EC 2.3.1.8). Genes: pta (FLA105534_04436, A0A6J4GW61)
  acetyl-CoA + phosphate = acetyl phosphate + CoA [RHEA:19521]
